Pathway: Alanine, aspartate and glutamate metabolism - Candidatus Nitrosacidococcus tergens
KEGG pathway ntg00250
Organism: Candidatus Nitrosacidococcus tergens (Prokaryotes > Bacteria > other Gammaproteobacteria > Nitrosacidococcus)
Derived from the reference map by orthology, which does not show that the pathway is active here.
Only part of this genome's gene assignments is listed here.
Class: Metabolism > Amino acid metabolism

## Reactions
- L-Glutamate <=> Ammonia + 2-Oxoglutarate. L-Glutamate + NADP+ + H2O <=> 2-Oxoglutarate + Ammonia + NADPH + H+ (R00248, EC 1.4.1.4). Catalysed by glutamate dehydrogenase (NADP+): gdh (NSCAC_0541).
- L-Glutamate => L-Glutamine. ATP + L-Glutamate + Ammonia <=> ADP + Orthophosphate + L-Glutamine (R00253, EC 6.3.1.2). Catalysed by glutamine synthetase: glnA (NSCAC_1505).
- L-Glutamine => Ammonia + L-Glutamate. L-Glutamine + H2O <=> L-Glutamate + Ammonia (R00256, EC 6.3.5.5). Catalysed by carbamoyl-phosphate synthase large subunit: carB (NSCAC_0227); carbamoyl-phosphate synthase small subunit: carA (NSCAC_0226).
- L-Glutamine => Carbamoyl phosphate. 2 ATP + L-Glutamine + HCO3- + H2O <=> 2 ADP + Orthophosphate + L-Glutamate + Carbamoyl phosphate (R00575, EC 6.3.5.5). Catalysed by carbamoyl-phosphate synthase large subunit: carB; carbamoyl-phosphate synthase small subunit: carA.
- L-Glutamine => D-Glucosamine 6-phosphate. L-Glutamine + D-Fructose 6-phosphate <=> L-Glutamate + D-Glucosamine 6-phosphate (R00768, EC 2.6.1.16). Catalysed by glutamine---fructose-6-phosphate transaminase (isomerizing): glmS (NSCAC_1765).
- L-Glutamine => 5-Phosphoribosylamine. 5-Phosphoribosylamine + Diphosphate + L-Glutamate <=> L-Glutamine + 5-Phospho-alpha-D-ribose 1-diphosphate + H2O (R01072, EC 2.4.2.14). Catalysed by amidophosphoribosyltransferase: purF (NSCAC_0921).
- L-Alanine => Pyruvate. L-Alanine + Glyoxylate <=> Pyruvate + Glycine (R00369, EC 2.6.1.44). Catalysed by alanine-glyoxylate transaminase / serine-glyoxylate transaminase / serine-pyruvate transaminase: NSCAC_0568.
- L-Aspartate <=> Oxaloacetate. L-Aspartate + 2-Oxoglutarate <=> Oxaloacetate + L-Glutamate (R00355, EC 2.6.1.1). Catalysed by aspartate aminotransferase: aspC (NSCAC_1014).
- L-Aspartate => Oxaloacetate. L-Aspartate + H2O + Oxygen <=> Oxaloacetate + Ammonia + Hydrogen peroxide (R00357, EC 1.4.3.16). Catalysed by L-aspartate oxidase: nadB (NSCAC_1254).
- L-Aspartate <=> L-Asparagine. ATP + L-Aspartate + L-Glutamine + H2O <=> AMP + Diphosphate + L-Asparagine + L-Glutamate (R00578, EC 6.3.5.4). Catalysed by asparagine synthase (glutamine-hydrolysing): NSCAC_1337.
- L-Aspartate => N6-(1,2-Dicarboxyethyl)-AMP. GTP + IMP + L-Aspartate <=> GDP + Orthophosphate + N6-(1,2-Dicarboxyethyl)-AMP (R01135, EC 6.3.4.4). Catalysed by adenylosuccinate synthase: purA (NSCAC_1629).
- N6-(1,2-Dicarboxyethyl)-AMP => Fumarate. N6-(1,2-Dicarboxyethyl)-AMP <=> Fumarate + AMP (R01083, EC 4.3.2.2). Catalysed by adenylosuccinate lyase: purB (NSCAC_0584).
- L-Aspartate => N-Carbamoyl-L-aspartate. Carbamoyl phosphate + L-Aspartate <=> Orthophosphate + N-Carbamoyl-L-aspartate (R01397, EC 2.1.3.2). Catalysed by aspartate carbamoyltransferase catalytic subunit: pyrB (NSCAC_0268).
- L-Aspartate => N-(L-Arginino)succinate. ATP + L-Citrulline + L-Aspartate <=> AMP + Diphosphate + N-(L-Arginino)succinate (R01954, EC 6.3.4.5). Catalysed by argininosuccinate synthase: argG (NSCAC_0583).
- N-(L-Arginino)succinate => Fumarate. N-(L-Arginino)succinate <=> Fumarate + L-Arginine (R01086, EC 4.3.2.1). Catalysed by argininosuccinate lyase: argH (NSCAC_1756).
